L-glutamate biosynthesis V

Organism: Manihot esculenta
Source: CassavaCyc enzyme list, placed on PMN pathways by enzyme name (computationally predicted pathway/genome database)

Identifier: PWY-4341
Pathway class: L-glutamate Biosynthesis
Evidence in the reference record: computational

Summary (from the reference record of this pathway):
Glutamate synthase (glutamine-oxoglutarate aminotransferase, GOGAT) is an important enzyme involved in ammonia (nitrogen) assimilation. Arabidopsis, like many other plants, has both NADH-dependent and Ferredoxin-dependent GOGAT (Fd-GOGAT). The ferredoxin-dependent GOGAT is the predominant form found in Arabidopsis. There are two genes in Arabidopsis encoding Fd-GOGAT. GLU1 is primarily expressed in the leaves and its expression is induced by light and sucrose, whereas GLU2 is preferentially expressed in roots. GLU1 plays a major role in assimilating the large amount of ammonia released from photorespiration and is also involved in primary nitrogen assimilation in leaves. GLU2 may be involved in primary nitrogen assimilation in roots.

Steps:
1. 2 L-glutamate + 2 oxidized ferredoxin [iron-sulfur] cluster <=> 2-oxoglutarate + L-glutamine + 2 reduced ferredoxin [iron-sulfur] cluster + 2 H+ (EC 1.4.7.1; GLUTAMATE-SYNTHASE-FERREDOXIN-RXN)
   enzyme: glutamate synthase (ferredoxin), encoded by Manes.09G005600

Genes (1): Manes.09G005600
